A KEGG organism pathway
Organism: Pirellula staleyi (Prokaryotes > Bacteria > Planctomycetota > Pirellula)
Genes are placed on KEGG's reference pathway by orthology. The organism may not use every step.

[Reaction sequence 1 (genes listed for only part of it)]
1. Pyruvate => (R)-2-Methylmalate. Reaction R07399. No gene is listed for this step.
2. (R)-2-Methylmalate <=> 2-Methylmaleate. (R)-2-Methylmalate <=> 2-Methylmaleate + H2O (R03896, EC 4.2.1.35). Catalysed by 3-isopropylmalate/(R)-2-methylmalate dehydratase large subunit: Psta_3946; 3-isopropylmalate/(R)-2-methylmalate dehydratase small subunit: Psta_3945.
3. 2-Methylmaleate <=> D-erythro-3-Methylmalate. 2-Methylmaleate + H2O <=> D-erythro-3-Methylmalate (R03898, EC 4.2.1.35). Catalysed by 3-isopropylmalate/(R)-2-methylmalate dehydratase large subunit: Psta_3946; 3-isopropylmalate/(R)-2-methylmalate dehydratase small subunit: Psta_3945.
4. D-erythro-3-Methylmalate <=> 2-Oxobutanoate. 2-Oxobutanoate + CO2 + NADH + H+ <=> D-erythro-3-Methylmalate + NAD+ (R00994, EC 1.1.1.85). Catalysed by 3-isopropylmalate dehydrogenase: Psta_2334.

[Further reactions]
- Pyruvate => (S)-2-Acetolactate. (S)-2-Acetolactate + CO2 <=> 2 Pyruvate (R00226, EC 2.2.1.6). Catalysed by acetolactate synthase I/II/III large subunit: Psta_1779; acetolactate synthase I/III small subunit: Psta_4688.
- Itaconate <=> Itaconyl-CoA. ATP + Itaconate + CoA <=> ADP + Orthophosphate + Itaconyl-CoA (R02404, EC 6.2.1.5). Catalysed by succinyl-CoA synthetase alpha subunit: Psta_4325; succinyl-CoA synthetase beta subunit: Psta_4326.

Name of this pathway: C5-Branched dibasic acid metabolism - Pirellula staleyi
KEGG pathway psl00660
Class: Metabolism > Carbohydrate metabolism
